AGORA2 Odoribacter splanchnicus ERR2230125: Cell wall biosynthesis
Organism: Odoribacter splanchnicus ERR2230125
30 reactions and 18 genes.
Reactions are grouped by the subsystem they have in other AGORA2 strains.

1. D-alanine-polyphosphoribitol ligase
   45 D-alanine + 45 ATP + Prenol-45n teichoic acid → 45 AMP + 45 Water + 45 Diphosphate + Prenol-45n teichoic acid-alanine substituted  (cytoplasm)
   Genes: unknown genes and ERR2230125.contigs.RAST.CDS.2164
   MetaNetX MNXR28649

2. glucosamine-1-phosphate N-acetyltransferase, EC 2.3.1.157
   Acetyl-CoA + D-Glucosamine 1-phosphate → N-Acetyl-D-glucosamine 1-phosphate + Coenzyme A + proton  (cytoplasm)
   MetaNetX MNXR2417

3. glutamine synthetase (uaaAgld), EC 6.3.1.2
   ATP + Ammonium + Undecaprenyl-diphospho-N-acetylmuramoyl-(N-acetylglucosamine)-L-alanyl-D-glutamyl-L-lysyl-D-alanyl-D-alanine → ADP + proton + hydrogenphosphate + Undecaprenyl-diphospho-N-acetylmuramoyl-(N-acetylglucosamine)-L-alanyl-D-glutaminyl-L-lysyl-D-alanyl-D-alanine  (cytoplasm)
   Genes: ERR2230125.contigs.RAST.CDS.4076
   MetaNetX MNXR83019

4. phosphoglucosamine mutase, EC 5.4.2.10
   D-Glucosamine 1-phosphate ⇌ D-Glucosamine 6-phosphate  (cytoplasm)
   Genes: ERR2230125.contigs.RAST.CDS.3223
   MetaNetX MNXR4183

5. DTDP-4-Dehydrorhamnose 3, 5-Epimerase, EC 5.1.3.13
   dTDP-4-dehydro-6-deoxy-alpha-D-glucose(2-) → dTDP-4-dehydro-6-deoxy-L-mannose(2-)  (cytoplasm)
   Genes: ERR2230125.contigs.RAST.CDS.1220 or ERR2230125.contigs.RAST.CDS.1330 or ERR2230125.contigs.RAST.CDS.1229
   MetaNetX MNXR74752

6. myristoyl-lipoteichoic acid synthesis (n=24), linked, N-acetylglucosamine substituted, EC 2.7.8.-
   Myristoyllipoteichoic acid (n=24), linked, unsubstituted + 24 UDP-N-acetyl-alpha-D-glucosamine(2-) ⇌ 24 proton + Myristoyllipoteichoic acid (n=24), linked, N-acetyl-D-glucosamine + 24 UDP  (cytoplasm)
   Genes: ERR2230125.contigs.RAST.CDS.1328
   MetaNetX MNXR67455

7. palmitoyl-lipoteichoic acid synthesis (n=24), linked, N-acetylglucosamine substituted, EC 2.7.8.-
   Palmitoyllipoteichoic acid (n=24), linked, unsubstituted + 24 UDP-N-acetyl-alpha-D-glucosamine(2-) ⇌ 24 proton + Palmitoyllipoteichoic acid (n=24), linked, N-acetyl-D-glucosamine + 24 UDP  (cytoplasm)
   Genes: ERR2230125.contigs.RAST.CDS.1328
   MetaNetX MNXR67454

8. stearoyl-lipoteichoic acid synthesis (n=24), linked, N-acetylglucosamine substituted, EC 2.7.8.-
   Stearoyllipoteichoic acid (n=24), linked, unsubstituted + 24 UDP-N-acetyl-alpha-D-glucosamine(2-) ⇌ 24 proton + Stearoyllipoteichoic acid (n=24), linked, N-acetyl-D-glucosamine + 24 UDP  (cytoplasm)
   Genes: ERR2230125.contigs.RAST.CDS.1328
   MetaNetX MNXR67456

9. anteisopentadecanoyl-lipoteichoic acid synthesis (n=24), linked, N-acetylglucosamine substituted, EC 2.7.8.-
   Anteisopentadecanoyllipoteichoic acid (n=24), linked, unsubstituted + 24 UDP-N-acetyl-alpha-D-glucosamine(2-) ⇌ Anteisopentadecanoyllipoteichoic acid (n=24), linked, N-acetyl-D-glucosamine + 24 proton + 24 UDP  (cytoplasm)
   Genes: ERR2230125.contigs.RAST.CDS.1328
   MetaNetX MNXR67461

10. anteisoheptadecanoyl-lipoteichoic acid synthesis (n=24), linked, N-acetylglucosamine substituted, EC 2.7.8.-
   Anteisoheptadecanoyllipoteichoic acid (n=24), linked, unsubstituted + 24 UDP-N-acetyl-alpha-D-glucosamine(2-) ⇌ Anteisoheptadecanoyllipoteichoic acid (n=24), linked, N-acetyl-D-glucosamine + 24 proton + 24 UDP  (cytoplasm)
   Genes: ERR2230125.contigs.RAST.CDS.1328
   MetaNetX MNXR67458

11. isotetradecanoyl-lipoteichoic acid synthesis (n=24), linked, N-acetylglucosamine substituted, EC 2.7.8.-
   Isotetradecanoyllipoteichoic acid (n=24), linked, unsubstituted + 24 UDP-N-acetyl-alpha-D-glucosamine(2-) ⇌ 24 proton + Isotetradecanoyllipoteichoic acid (n=24), linked, N-acetyl-D-glucosamine + 24 UDP  (cytoplasm)
   Genes: ERR2230125.contigs.RAST.CDS.1328
   MetaNetX MNXR67459

12. isopentadecanoyl-lipoteichoic acid synthesis (n=24), linked, N-acetylglucosamine substituted, EC 2.7.8.-
   Isopentadecanoyllipoteichoic acid (n=24), linked, unsubstituted + 24 UDP-N-acetyl-alpha-D-glucosamine(2-) ⇌ 24 proton + Isopentadecanoyllipoteichoic acid (n=24), linked, N-acetyl-D-glucosamine + 24 UDP  (cytoplasm)
   Genes: ERR2230125.contigs.RAST.CDS.1328
   MetaNetX MNXR67460

13. isohexadecanoyl-lipoteichoic acid synthesis (n=24), linked, N-acetylglucosamine substituted, EC 2.7.8.-
   Isohexadecanoyllipoteichoic acid (n=24), linked, unsubstituted + 24 UDP-N-acetyl-alpha-D-glucosamine(2-) ⇌ 24 proton + Isohexadecanoyllipoteichoic acid (n=24), linked, N-acetyl-D-glucosamine + 24 UDP  (cytoplasm)
   Genes: ERR2230125.contigs.RAST.CDS.1328
   MetaNetX MNXR67462

14. isoheptadecanoyl-lipoteichoic acid synthesis (n=24), linked, N-acetylglucosamine substituted, EC 2.7.8.-
   Isoheptadecanoyllipoteichoic acid (n=24), linked, unsubstituted + 24 UDP-N-acetyl-alpha-D-glucosamine(2-) ⇌ 24 proton + Isoheptadecanoyllipoteichoic acid (n=24), linked, N-acetyl-D-glucosamine + 24 UDP  (cytoplasm)
   Genes: ERR2230125.contigs.RAST.CDS.1328
   MetaNetX MNXR67457

15. teichuronic acid n=45 unlinked GalNAc-GlcA repeated
   45 UDP-N-acetyl-D-galactosamine(2-) + 45 UDP-D-glucuronate ⇌ 45 proton + teichuronic acid (GlcA + GalNac, 45 repeating unit) + 45 UDP + 45 UMP  (cytoplasm)
   Genes: ERR2230125.contigs.RAST.CDS.1222 and unknown genes
   MetaNetX MNXR67395

16. UDP-N-acetylenolpyruvoylglucosamine reductase, EC 1.1.1.158
   proton + Nicotinamide adenine dinucleotide phosphate - reduced + UDP-N-acetyl-3-O-(1-carboxyvinyl)-D-glucosamine → Nicotinamide adenine dinucleotide phosphate + UDP-N-acetylmuramate  (cytoplasm)
   Genes: ERR2230125.contigs.RAST.CDS.1350
   MetaNetX MNXR55988

17. UDP-N-acetylmuramoyl-L-alanine synthetase, EC 6.3.2.8
   L-alanine + ATP + UDP-N-acetylmuramate → ADP + proton + hydrogenphosphate + UDP-N-acetylmuramoyl-L-alanine  (cytoplasm)
   Genes: ERR2230125.contigs.RAST.CDS.2305
   MetaNetX MNXR55986

18. UDP-N-acetylmuramoyl-L-alanyl-D-glutamate synthetase, EC 6.3.2.9
   ATP + D-Glutamate + UDP-N-acetylmuramoyl-L-alanine → ADP + proton + hydrogenphosphate + UDP-N-acetylmuramoyl-L-alanyl-D-glutamate  (cytoplasm)
   Genes: ERR2230125.contigs.RAST.CDS.2308
   MetaNetX MNXR5205

19. UDP-N-acetylmuramoyl-L-alanyl-D-glutamyl-meso-2,6-diaminopimelate synthetase, EC 6.3.2.13
   meso-2,6-Diaminoheptanedioate + ATP + UDP-N-acetylmuramoyl-L-alanyl-D-glutamate → ADP + proton + hydrogenphosphate + UDP-N-acetylmuramoyl-L-alanyl-D-gamma-glutamyl-meso-2,6-diaminopimelate  (cytoplasm)
   Genes: ERR2230125.contigs.RAST.CDS.2310
   MetaNetX MNXR5186

20. UDP-N-acetylmuramoyl-L-alanyl-D-glutamyl-meso-2,6-diaminopimeloyl-D-alanyl-D-alanine synthetase, EC 6.3.2.15
   D-Alanyl-D-alanine + ATP + UDP-N-acetylmuramoyl-L-alanyl-D-gamma-glutamyl-meso-2,6-diaminopimelate → ADP + proton + hydrogenphosphate + UDP-N-acetylmuramoyl-L-alanyl-D-glutamyl-meso-2,6-diaminopimeloyl-D-alanyl-D-alanine  (cytoplasm)
   MetaNetX MNXR5251

21. phospho-N-acetylmuramoyl-pentapeptide-transferase (meso-2,6-diaminopimelate), EC 2.7.8.13
   Undecaprenyl phosphate + UDP-N-acetylmuramoyl-L-alanyl-D-glutamyl-meso-2,6-diaminopimeloyl-D-alanyl-D-alanine → Undecaprenyl-diphospho-N-acetylmuramoyl-L-alanyl-D-glutamyl-meso-2,6-diaminopimeloyl-D-alanyl-D-alanine + UMP  (cytoplasm)
   Genes: ERR2230125.contigs.RAST.CDS.2309
   MetaNetX MNXR4101

22. UDP-N-acetylglucosamine-N-acetylmuramyl-(pentapeptide)pyrophosphoryl-undecaprenol N-acetylglucosamine transferase, EC 2.4.1.227
   UDP-N-acetyl-alpha-D-glucosamine(2-) + Undecaprenyl-diphospho-N-acetylmuramoyl-L-alanyl-D-glutamyl-meso-2,6-diaminopimeloyl-D-alanyl-D-alanine → proton + Undecaprenyl-diphospho-N-acetylmuramoyl-(N-acetylglucosamine)-L-ala-D-glu-meso-2,6-diaminopimeloyl-D-ala-D-ala + UDP  (cytoplasm)
   Genes: ERR2230125.contigs.RAST.CDS.2306
   MetaNetX MNXR55985

23. glutamine synthetase (uaagmda), EC 6.3.1.2
   ATP + Ammonium + Undecaprenyl-diphospho-N-acetylmuramoyl-(N-acetylglucosamine)-L-ala-D-glu-meso-2,6-diaminopimeloyl-D-ala-D-ala → ADP + proton + hydrogenphosphate + Undecaprenyl-diphospho-N-acetylmuramoyl-(N-acetylglucosamine)-L-alanyl-D-glutaminyl-meso-2,6-diaminopimeloyl-D-alanyl-D-alanine  (cytoplasm)
   Genes: ERR2230125.contigs.RAST.CDS.4076
   MetaNetX MNXR83021

24. Peptidoglycan subunit synthesis
   Peptidoglycan polymer (n-1 subunits) + proton + Undecaprenyl-diphospho-N-acetylmuramoyl-(N-acetylglucosamine)-L-ala-D-glu-meso-2,6-diaminopimeloyl-D-ala-D-ala → Peptidoglycan polymer (n subunits) + Carbon dioxide + Undecaprenyl diphosphate  (cytoplasm)
   Genes: ERR2230125.contigs.RAST.CDS.2808 or ERR2230125.contigs.RAST.CDS.366
   MetaNetX MNXR67415

25. undecaprenyl-diphosphatase, EC 3.6.1.27
   Water + Undecaprenyl diphosphate → proton + hydrogenphosphate + Undecaprenyl phosphate  (cytoplasm)
   Genes: ERR2230125.contigs.RAST.CDS.2601
   MetaNetX MNXR55989

26. UDP-N-acetylglucosamine:undecaprenylphosphate N-acetylglucosamine -1-phosphate transferase, EC 2.7.8.33
   UDP-N-acetyl-alpha-D-glucosamine(2-) + Undecaprenyl phosphate → UMP + Undecaprenyl diphospho N-acetyl-glucosamine  (cytoplasm)
   Genes: ERR2230125.contigs.RAST.CDS.1328
   MetaNetX MNXR81467

27. phospho-N-acetylmuramoyl-pentapeptide-transferase (gamma-glutamate), EC 2.7.8.13
   UDP-N-acetylmuramoyl-L-alanyl-gamma-D-glutamyl-L-lysyl-D-alanyl-D-alanine + Undecaprenyl phosphate → Undecaprenyl-diphospho-N-acetylmuramoyl-L-alanyl-gamma-D-glutamyl-L-lysyl-D-alanyl-D-alanine + UMP  (cytoplasm)
   Genes: ERR2230125.contigs.RAST.CDS.2309
   MetaNetX MNXR55822

28. UDP-N-acetylglucosamine-N-acetylmuramyl-(pentapeptide)pyrophosphoryl-undecaprenol N-acetylglucosamine transferase, EC 2.4.1.227
   Undecaprenyl-diphospho-N-acetylmuramoyl-L-alanyl-gamma-D-glutamyl-L-lysyl-D-alanyl-D-alanine + UDP-N-acetyl-alpha-D-glucosamine(2-) → proton + Undecaprenyl-diphospho-N-acetylmuramoyl-(N-acetylglucosamine)-L-alanyl-gamma-D-glutamyl-L-lysyl-D-alanyl-D-alanine + UDP  (cytoplasm)
   Genes: ERR2230125.contigs.RAST.CDS.2306
   MetaNetX MNXR55984

29. glutamine synthetase (uaaGgla), EC 6.3.1.2
   ATP + Ammonium + Undecaprenyl-diphospho-N-acetylmuramoyl-(N-acetylglucosamine)-L-alanyl-gamma-D-glutamyl-L-lysyl-D-alanyl-D-alanine → ADP + proton + hydrogenphosphate + Undecaprenyl-diphospho-N-acetylmuramoyl-(N-acetylglucosamine)-L-alanyl-D-isoglutaminyl-L-lysyl-D-alanyl-D-alanine  (cytoplasm)
   Genes: ERR2230125.contigs.RAST.CDS.4076
   MetaNetX MNXR83020

30. Undecaprenyl diphosphate synthase, EC 2.5.1.31
   Farnesyl diphosphate + 8 Isopentenyl diphosphate → 8 Diphosphate + Undecaprenyl diphosphate  (cytoplasm)
   Genes: ERR2230125.contigs.RAST.CDS.3289
   MetaNetX MNXR55990